# Amyotrophic lateral sclerosis - Microtus oregoni (creeping vole)
KEGG pathway morg05014
Organism: Microtus oregoni (creeping vole) (Eukaryotes > Animals > Mammals > Rodents)
Projected from a reference pathway through KEGG orthologs, so not all of it need apply to this organism.
Class: Human Diseases > Neurodegenerative disease

[Interactions and regulation (reference wiring, genes placed by orthology)]
  Apaf1 activates Casp9.
  Casp9 activates Casp3.
  Casp1 activates Bid.
  Bcl2l1 has lost its interaction with 121434736 [CYC] group (121434736 [CYC], 121435586 [CYC], 121439072 [CYC], 121439303 [CYC], 121439899 [CYC], 121446193 [CYC], 121454900 [CYC], 121455103 [CYC], 121455788 [CYC], 121463471 [CYC]).
  121434736 [CYC] group activates Casp9.
  Bax indirectly activates 121434736 [CYC] group.
  Bad indirectly activates 121434736 [CYC] group.
  Bcl2 binds Sod1/121446310 [SOD1].
  Sod1/121446310 [SOD1] activates Superoxide/Hydrogen peroxide/Peroxynitrite.
  Sod1/121446310 [SOD1] inhibits Bcl2, 121455183 [TOM40] and Vdac1.
  Sod1/121446310 [SOD1] indirectly inhibits Sdha group (Sdha, Sdhb, Sdhd, 121442082 [SDHC], 121455251 [SDHC]) and Cox7a2l group (Cox7a2l, 121446836 [COX4], 121460449 [COX4], 121445365 [COX5A], 121450860 [COX5B], 121444805 [COX6A], 121457523 [COX6A], 121441749 [COX6B], 121448170 [COX6B], 121449638 [COX6B], 121450077 [COX6B], 121437587 [COX6C], 121432415 [COX7A], 121434798 [COX7A], 121446603 [COX7A], 121449666 [COX7A], 121459089 [COX7A], 121466093 [COX7A], 121442733 [COX7B], 121444814 [COX7B], 121451002 [COX7B], 121457965 [COX7B], 121460628 [COX7B], 121465057 [COX7B], 121441397 [COX7C], 121455767 [COX7C], 121460409 [COX7C], 121434483 [COX8], 121454314 [COX8], 121458083 [COX8], 121463225 [COX8]).
  Superoxide/Hydrogen peroxide/Peroxynitrite inhibits Slc1a2.
  Bcl2 has lost its interaction with 121434736 [CYC] group.
  Nos2 activates Nitric oxide.
  Pink1 activates Prkn.
  The complex of Tbk1 + Tank activates Smcr8 by phosphorylation.
  The complex of Tbk1 + Tank has lost its interaction with Optn and Sqstm1.
  Sqstm1 has lost its interaction with Map1lc3b/Map1lc3a.
  Optn has lost its interaction with Map1lc3b/Map1lc3a.
  Mtor/121448014 [MTOR] inhibits the complex of Ulk1/Ulk2 + Atg13/121449319 [ATG13] + Rb1cc1 + Atg101 by phosphorylation.
  The complex of C9orf72 + Wdr41 + Smcr8 activates Rab8a/Rab39b/121436646 [RAB39B].
  Rab1a has lost its interaction with C9orf72.
  C9orf72 has lost its interaction with the complex of Ulk1/Ulk2 + Atg13/121449319 [ATG13] + Rb1cc1 + Atg101.
  Ambra1 activates the complex of Becn1 + Pik3r4 + Nrbf2 + Pik3c3/121441902 [PIK3C3] + Atg14 by phosphorylation.
  The complex of Becn1 + Pik3r4 + Nrbf2 + Pik3c3/121441902 [PIK3C3] + Atg14 activates 1-Phosphatidyl-1D-myo-inositol 3-phosphate.
  1-Phosphatidyl-1D-myo-inositol 3-phosphate activates Wipi1/121446026 [WIPI1_2]/121464893 [WIPI1_2].
  Atg2b/Atg2a binds Wipi1/121446026 [WIPI1_2]/121464893 [WIPI1_2].
  Sod1/121446310 [SOD1] inhibits the complex of Psma6 group (Psma6, Psma2, Psma4, Psma7, Psma5, Psma1, Psma3, Psmb6, Psmb7, Psmb3, Psmb2, Psmb5, Psmb1, 121455897 [PSMA2], 121443070 [PSMA7], 121443166 [PSMA7], 121453636 [PSMA7], 121459573 [PSMA7], 121454266 [PSMA1], 121462585 [PSMB7], 121438020 [PSMB3], 121442459 [PSMB3], 121444975 [PSMB3], 121455247 [PSMB2], 121439600 [PSMB5], 121440539 [PSMB1], 121438002 [PSMB4], 121450882 [PSMB4]) + Psmc2 group (Psmc2, Psmc1, Psmc4, Psmc6, Psmc3, Psmc5, Psmd2, Psmd1, Psmd9, Psmd12, Psmd11, Psmd6, Psmd7, Psmd13, Psmd14, Psmd8, Adrm1, 121434726 [PSMC2], 121439032 [PSMC1], 121442497 [PSMD3], 121457080 [PSMD3], 121437836 [PSMD4], 121450463 [PSMD4]) by phosphorylation.
  Sod1/121446310 [SOD1] has lost its interaction with Ppp3cb group (Ppp3cb, Ppp3ca, Ppp3cc, Ppp3r2, Ppp3r1).
  Sod1/121446310 [SOD1] inhibits Derl1.
  The complex of Ulk1/Ulk2 + Atg13/121449319 [ATG13] + Atg101 activates the complex of Becn1 + Pik3r4 + Nrbf2 + Pik3c3/121441902 [PIK3C3] + Atg14 by phosphorylation.
  Ncbp1 binds RNA.
  Nxf3 group (Nxf3, Nxf1, 121436681 [NXF], 121436732 [NXF], 121437104 [NXF], 121437107 [NXF], 121437240 [NXF]) binds RNA.
  121444043 [THOC4]/121444613 [THOC4] binds RNA.
  Nxt2/Nxt1/121437120 [NXT1_2] binds RNA.
  Srsf3/Srsf7/121443632 [SRSF3] binds RNA.
  Fus has lost its interaction with RNA.
  Atxn2/Atxn2l has lost its interaction with RNA.
  Hnrnpa2b1/121439081 [HNRNPA1_3]/121440544 [HNRNPA1_3] has lost its interaction with RNA.
  L-Glutamate activates Gria1 group (Gria1, Gria2, Grin1, Grin2a, Grin2b, Grin2c, Grin2d).
  Sod1/121446310 [SOD1] inhibits Hspa5 by phosphorylation.
  Hspa5 inhibits 121442018 [ATF6A]/121455077 [ATF6A], Ern1 and Eif2ak3 by phosphorylation.
  Ern1 activates Xbp1 and Traf2.
  Traf2 activates Map3k5.
  121442018 [ATF6A]/121455077 [ATF6A] induces expression of Ddit3.
  Eif2ak3 activates Eif2s1.
  Eif2s1 activates Atf4.
  Atf4 induces expression of Ddit3.
  Vapb inhibits 121442018 [ATF6A]/121455077 [ATF6A] by phosphorylation.
  Tnf activates Tnfrsf1a/121441827 [TNFRSF1B].
  Tnfrsf1a/121441827 [TNFRSF1B] activates Daxx.
  Daxx activates Map3k5.
  Map3k5 activates Map2k3 and Map2k6 by phosphorylation.
  Map2k6 activates Mapk14 group (Mapk14, Mapk13, Mapk12, Mapk11) by phosphorylation.
  Mapk14 group phosphorylates Nefl, Nefm and Nefh/121459783 [NEFH].
  Nefh/121459783 [NEFH] inhibits Kif5c group (Kif5c, Kif5b, Kif5a, Klc1, Klc3, Klc4, Klc2).
  Nefm inhibits Kif5c group.
  Nefl inhibits Kif5c group.
  Map2k3 activates Mapk14 group by phosphorylation.
  Nos1 activates Nitric oxide.
  Nrg1/Nrg3/Nrg4 has lost its interaction with Erbb4.
  Copper activates Sod1/121446310 [SOD1].
  Sod1/121446310 [SOD1] activates Hydrogen peroxide.
  Gpx6 group (Gpx6, Gpx5, Gpx7, Gpx2, Gpx8, Gpx3, Gpx1, 121461230 [gpx]) activates H2O.
  Cat activates H2O.
  Sod1/121446310 [SOD1] activates Hydroxyl radical.
  Hydroxyl radical inhibits Nefl, Nefm and Nefh/121459783 [NEFH].
  Sod1/121446310 [SOD1] inhibits Nefl.
  Prph binds Nefl, Nefm and Nefh/121459783 [NEFH].
  Sod1/121446310 [SOD1] inhibits the complex of Hap1 + Dctn1 group (Dctn1, Dctn2, Dctn3, Dctn5, Dctn6, Actr1b, Actr1a, Actr10, 121440645 [DCTN4], 121445240 [DCTN4]) + Dnah5 group (Dnah5, Dnah8, Dnah14, Dnah17, Dnah11, Dnah6, Dnah10, Dnah12, Dnah1, Dnah2, Dnah9, Dnah3, Dnah7, Dnali1, Dnai1, Dnai2).

[Genes]
  Sdha (121433679): succinate dehydrogenase [ubiquinone] flavoprotein subunit, mitochondrial [K00234; EC 1.3.5.1]
  Sdhb (121448291): succinate dehydrogenase [ubiquinone] iron-sulfur subunit, mitochondrial [K00235; EC 1.3.5.1]
  121442082: succinate dehydrogenase cytochrome b560 subunit, mitochondrial [K00236]
  121455251: succinate dehydrogenase cytochrome b560 subunit, mitochondrial [K00236]
  Sdhd (121438209): succinate dehydrogenase [ubiquinone] cytochrome b small subunit, mitochondrial [K00237]
  121434112: cytochrome b-c1 complex subunit Rieske, mitochondrial [K00411; EC 7.1.1.8]
  121461124: cytochrome c1, heme protein, mitochondrial [K00413]
  121464397: cytochrome b-c1 complex subunit 1, mitochondrial [K00414]
  121443904: LOW QUALITY PROTEIN: cytochrome b-c1 complex subunit 2, mitochondrial-like [K00415]
  121458092: cytochrome b-c1 complex subunit 2, mitochondrial [K00415]
  121448425: cytochrome b-c1 complex subunit 6, mitochondrial [K00416]
  121433101: cytochrome b-c1 complex subunit 7-like [K00417]
  121437672: cytochrome b-c1 complex subunit 7 [K00417]
  121439775: cytochrome b-c1 complex subunit 7-like [K00417]
  121435761: cytochrome b-c1 complex subunit 8-like [K00418]
  121457156: cytochrome b-c1 complex subunit 8 [K00418]
  121436552: cytochrome b-c1 complex subunit 9 [K00419]
  121459730: cytochrome b-c1 complex subunit 9 [K00419]
  121434846: cytochrome b-c1 complex subunit 10-like [K00420]
  121435876: cytochrome b-c1 complex subunit 10 [K00420]
  121438432: cytochrome b-c1 complex subunit 10-like [K00420]
  121459229: cytochrome b-c1 complex subunit 10 [K00420]
  Gpx6 (121443961): glutathione peroxidase 6 [K00432; EC 1.11.1.9]
  Gpx5 (121443964): epididymal secretory glutathione peroxidase isoform X1 [K00432; EC 1.11.1.9]
  Gpx7 (121448516): glutathione peroxidase 7 [K00432; EC 1.11.1.9]
  Gpx2 (121452293): glutathione peroxidase 2 [K00432; EC 1.11.1.9]
  Gpx8 (121455863): probable glutathione peroxidase 8 isoform X1 [K00432; EC 1.11.1.9]
  Gpx3 (121456425): glutathione peroxidase 3 [K00432; EC 1.11.1.9]
  121461230: glutathione peroxidase 1-like [K00432; EC 1.11.1.9]
  Gpx1 (121464326): glutathione peroxidase 1 [K00432; EC 1.11.1.9]
  121441902: phosphatidylinositol 3-kinase catalytic subunit type 3 [K00914; EC 2.7.1.137]
  Pik3c3 (121453313): phosphatidylinositol 3-kinase catalytic subunit type 3 [K00914; EC 2.7.1.137]
  Casp1 (121451709): caspase-1 [K01370; EC 3.4.22.36]
  Apaf1 (121462949): apoptotic protease-activating factor 1 [K02084]
  121435793: ATP synthase F(0) complex subunit B1, mitochondrial-like [K02127]
  121438065: ATP synthase F(0) complex subunit B1, mitochondrial [K02127]
  121452259: ATP synthase F(0) complex subunit B1, mitochondrial [K02127]
  121461647: ATP synthase F(0) complex subunit B1, mitochondrial-like [K02127]
  121433699: ATP synthase F(0) complex subunit C2, mitochondrial-like [K02128]
  121437003: ATP synthase F(0) complex subunit C2, mitochondrial-like [K02128]
  121439095: ATP synthase F(0) complex subunit C3, mitochondrial [K02128]
  121439363: ATP synthase F(0) complex subunit C3, mitochondrial [K02128]
  121441511: ATP synthase F(0) complex subunit C2, mitochondrial-like [K02128]
  121442074: ATP synthase F(0) complex subunit C2, mitochondrial [K02128]
  121443967: ATP synthase F(0) complex subunit C2, mitochondrial-like [K02128]
  121447428: ATP synthase F(0) complex subunit C2, mitochondrial-like [K02128]
  121455306: ATP synthase F(0) complex subunit C1, mitochondrial-like [K02128]
  121455786: ATP synthase F(0) complex subunit C1, mitochondrial-like [K02128]
  Atp5mc1 (121456597): ATP synthase F(0) complex subunit C1, mitochondrial [K02128]
  121458223: ATP synthase F(0) complex subunit C2, mitochondrial-like [K02128]
  Atp5mc2 (121459624): ATP synthase F(0) complex subunit C2, mitochondrial [K02128]
  121463377: ATP synthase F(0) complex subunit C2, mitochondrial-like [K02128]
  121466155: ATP synthase F(0) complex subunit C1, mitochondrial-like [K02128]
  Atp5pf (121465330): ATP synthase-coupling factor 6, mitochondrial [K02131]
  Atp5f1a (121440152): ATP synthase subunit alpha, mitochondrial [K02132]
  121460327: ATP synthase subunit alpha, mitochondrial-like [K02132]
  Atp5f1b (121462537): ATP synthase subunit beta, mitochondrial [K02133; EC 7.1.2.2]
  Atp5f1d (121459196): ATP synthase subunit delta, mitochondrial [K02134]
  Atp5f1e (121440867): ATP synthase subunit epsilon, mitochondrial [K02135]
  Atp5f1c (121432614): ATP synthase subunit gamma, mitochondrial isoform X1 [K02136]
  Atp5po (121461652): ATP synthase subunit O, mitochondrial [K02137]
  121434729: ATP synthase subunit d, mitochondrial-like [K02138]
  Atp5pd (121436220): ATP synthase subunit d, mitochondrial [K02138]
  121439953: ATP synthase subunit d, mitochondrial-like [K02138]
  121447366: ATP synthase subunit d, mitochondrial-like [K02138]
  121454949: ATP synthase subunit d, mitochondrial-like [K02138]
  121454957: ATP synthase subunit d, mitochondrial-like [K02138]
  121459040: ATP synthase subunit d, mitochondrial-like [K02138]
  Bad (121454562): bcl2-associated agonist of cell death isoform X1 [K02158]
  Bax (121449799): apoptosis regulator BAX isoform X1 [K02159]
  Bcl2 (121445969): apoptosis regulator Bcl-2 [K02161]
  Casp3 (121433874): caspase-3 [K02187; EC 3.4.22.56]
  121446836: cytochrome c oxidase subunit 4 isoform 1, mitochondrial [K02263]
  121460449: cytochrome c oxidase subunit 4 isoform 2, mitochondrial [K02263]
  121445365: cytochrome c oxidase subunit 5A, mitochondrial [K02264]
  121450860: cytochrome c oxidase subunit 5B, mitochondrial [K02265]
  121444805: cytochrome c oxidase subunit 6A1, mitochondrial [K02266]
  121457523: cytochrome c oxidase subunit 6A2, mitochondrial [K02266]
  121441749: cytochrome c oxidase subunit 6B1-like [K02267]
  121448170: cytochrome c oxidase subunit 6B1-like [K02267]
  121449638: cytochrome c oxidase subunit 6B1 [K02267]
  121450077: cytochrome c oxidase subunit 6B2 [K02267]
  121437587: cytochrome c oxidase subunit 6C-2 [K02268]
  121432415: cytochrome c oxidase subunit 7A2, mitochondrial-like [K02270]
  Cox7a2l (121432956): cytochrome c oxidase subunit 7A-related protein, mitochondrial [K02270]
  121434798: cytochrome c oxidase subunit 7A2, mitochondrial [K02270]
  121446603: cytochrome c oxidase subunit 7A2, mitochondrial-like [K02270]
  121449666: cytochrome c oxidase subunit 7A1, mitochondrial [K02270]
  121459089: cytochrome c oxidase subunit 7A2, mitochondrial [K02270]
  121466093: cytochrome c oxidase subunit 7A2, mitochondrial [K02270]
  121442733: cytochrome c oxidase subunit 7B, mitochondrial [K02271]
  121444814: cytochrome c oxidase subunit 7B, mitochondrial [K02271]
  121451002: cytochrome c oxidase subunit 7B, mitochondrial [K02271]
  121457965: cytochrome c oxidase subunit 7B, mitochondrial [K02271]
  121460628: cytochrome c oxidase subunit 7B2, mitochondrial [K02271]
  121465057: cytochrome c oxidase subunit 7B, mitochondrial-like [K02271]
  121441397: cytochrome c oxidase subunit 7C, mitochondrial-like [K02272]
  121455767: cytochrome c oxidase subunit 7C, mitochondrial [K02272]
  121460409: cytochrome c oxidase subunit 7C, mitochondrial [K02272]
  121434483: cytochrome c oxidase subunit 8C, mitochondrial [K02273]
  121454314: cytochrome c oxidase subunit 8A, mitochondrial [K02273]
  121458083: cytochrome c oxidase subunit 8B, mitochondrial-like [K02273]
  121463225: cytochrome c oxidase subunit 8A, mitochondrial-like [K02273]
  Daxx (121435239): death-associated protein 6 [K02308]
  121454266: proteasome subunit alpha type-1-like [K02725; EC 3.4.25.1]
  Psma1 (121457771): proteasome subunit alpha type-1 [K02725; EC 3.4.25.1]
  Psma2 (121432751): proteasome subunit alpha type-2 [K02726; EC 3.4.25.1]
  121455897: 20S proteasome subunit alpha 2 [K02726; EC 3.4.25.1]
  Psma3 (121452345): proteasome subunit alpha type-3 [K02727; EC 3.4.25.1]
  Psma4 (121438357): proteasome subunit alpha type-4 [K02728; EC 3.4.25.1]
  Psma5 (121452594): proteasome subunit alpha type-5 [K02729; EC 3.4.25.1]
  Psma6 (121452326): proteasome subunit alpha type-6 [K02730; EC 3.4.25.1]
  Psma7 (121440802): proteasome subunit alpha type-7 [K02731; EC 3.4.25.1]
  121443070: proteasome subunit alpha type-8-like isoform X1 [K02731; EC 3.4.25.1]
  121443166: proteasome subunit alpha type-8 [K02731; EC 3.4.25.1]
  121453636: proteasome subunit alpha type-8 [K02731; EC 3.4.25.1]
  121459573: proteasome subunit alpha type-7-like [K02731; EC 3.4.25.1]
  121440539: 20S proteasome subunit beta 6 [K02732; EC 3.4.25.1]
  Psmb1 (121466524): proteasome subunit beta type-1 [K02732; EC 3.4.25.1]
  Psmb2 (121448409): proteasome subunit beta type-2 [K02734; EC 3.4.25.1]
  121455247: 20S proteasome subunit beta 4 [K02734; EC 3.4.25.1]
  121438020: 20S proteasome subunit beta 3 [K02735; EC 3.4.25.1]
  121442459: 20S proteasome subunit beta 3 [K02735; EC 3.4.25.1]
  121444975: 20S proteasome subunit beta 3 [K02735; EC 3.4.25.1]
  Psmb3 (121456729): proteasome subunit beta type-3 [K02735; EC 3.4.25.1]
  121438002: 20S proteasome subunit beta 7 [K02736; EC 3.4.25.1]
  121450882: 20S proteasome subunit beta 7 [K02736; EC 3.4.25.1]
  Psmb5 (121434997): proteasome subunit beta type-5 [K02737; EC 3.4.25.1]
  121439600: 20S proteasome subunit beta 5 [K02737; EC 3.4.25.1]
  Psmb6 (121456544): proteasome subunit beta type-6 [K02738; EC 3.4.25.1]
  121462585: 20S proteasome subunit beta 2 [K02739; EC 3.4.25.1]
  Psmb7 (121462592): proteasome subunit beta type-7 [K02739; EC 3.4.25.1]
  Psmd2 (121465086): 26S proteasome non-ATPase regulatory subunit 2 [K03028]
  121437836: 26S proteasome regulatory subunit N10 [K03029]
  121450463: 26S proteasome regulatory subunit N10 [K03029]
  Psmd14 (121433293): 26S proteasome non-ATPase regulatory subunit 14 [K03030]
  Psmd8 (121449470): 26S proteasome non-ATPase regulatory subunit 8 [K03031]
  Psmd1 (121447132): 26S proteasome non-ATPase regulatory subunit 1 [K03032]
  121442497: 26S proteasome regulatory subunit N3 [K03033]
  121457080: 26S proteasome regulatory subunit N3 [K03033]
  Psmd12 (121436267): 26S proteasome non-ATPase regulatory subunit 12 [K03035]
  Psmd11 (121456681): 26S proteasome non-ATPase regulatory subunit 11 [K03036]
  Psmd6 (121455154): 26S proteasome non-ATPase regulatory subunit 6 [K03037]
  Psmd7 (121447595): 26S proteasome non-ATPase regulatory subunit 7 [K03038]
  Psmd13 (121458035): 26S proteasome non-ATPase regulatory subunit 13 [K03039]
  121434726: 26S proteasome regulatory subunit T1 [K03061]
  Psmc2 (121458903): 26S proteasome regulatory subunit 7 [K03061]
  Psmc1 (121434480): 26S proteasome regulatory subunit 4 [K03062]
  121439032: 26S proteasome regulatory subunit T2 [K03062]
  Psmc4 (121449345): 26S proteasome regulatory subunit 6B [K03063]
  Psmc6 (121435140): 26S proteasome regulatory subunit 10B [K03064]
  Psmc3 (121437637): 26S proteasome regulatory subunit 6A [K03065]
  Psmc5 (121436184): 26S proteasome regulatory subunit 8 [K03066]
  Tnf (121435312): tumor necrosis factor isoform X1 [K03156]
  Tnfrsf1a (121435813): LOW QUALITY PROTEIN: tumor necrosis factor receptor superfamily member 1A [K03158]
  Traf2 (121463096): TNF receptor-associated factor 2 [K03173; EC 2.3.2.27]
  Eif2s1 (121452272): translation initiation factor 2 subunit 1 [K03237]
  Cat (121465641): catalase [K03781; EC 1.11.1.6]
  Ndufs1 (121433414): NADH-ubiquinone oxidoreductase 75 kDa subunit, mitochondrial [K03934; EC 7.1.1.2]
  121442040: NADH dehydrogenase [ubiquinone] iron-sulfur protein 2, mitochondrial [K03935; EC 7.1.1.2]
  121455075: NADH dehydrogenase [ubiquinone] iron-sulfur protein 2, mitochondrial [K03935; EC 7.1.1.2]
  Ndufs3 (121437628): NADH dehydrogenase [ubiquinone] iron-sulfur protein 3, mitochondrial [K03936; EC 7.1.1.2]
  Ndufs4 (121455986): NADH dehydrogenase [ubiquinone] iron-sulfur protein 4, mitochondrial [K03937]
  121465282: NADH dehydrogenase [ubiquinone] iron-sulfur protein 4, mitochondrial [K03937]
  Ndufs5 (121448570): NADH dehydrogenase [ubiquinone] iron-sulfur protein 5 [K03938]
  121455508: NADH dehydrogenase [ubiquinone] iron-sulfur protein 5-like [K03938]
  Ndufs6 (121433689): NADH dehydrogenase [ubiquinone] iron-sulfur protein 6, mitochondrial [K03939]
  Ndufs7 (121459779): NADH dehydrogenase [ubiquinone] iron-sulfur protein 7, mitochondrial isoform X1 [K03940; EC 7.1.1.2]
  Ndufs8 (121454295): NADH dehydrogenase [ubiquinone] iron-sulfur protein 8, mitochondrial [K03941; EC 7.1.1.2]
  Ndufv1 (121454797): NADH dehydrogenase [ubiquinone] flavoprotein 1, mitochondrial [K03942; EC 7.1.1.2]
  Ndufv2 (121433544): NADH dehydrogenase [ubiquinone] flavoprotein 2, mitochondrial [K03943; EC 7.1.1.2]
  Ndufv3 (121435615): NADH dehydrogenase [ubiquinone] flavoprotein 3, mitochondrial isoform X1 [K03944]
  121441232: NADH dehydrogenase [ubiquinone] flavoprotein 3, mitochondrial-like [K03944]
  121441356: NADH dehydrogenase [ubiquinone] flavoprotein 3, mitochondrial-like [K03944]
  121441690: NADH dehydrogenase [ubiquinone] 1 alpha subcomplex subunit 1 [K03945]
  121444726: NADH dehydrogenase [ubiquinone] 1 alpha subcomplex subunit 1-like [K03945]
  121443005: NADH dehydrogenase [ubiquinone] 1 alpha subcomplex subunit 2 [K03946]
  121453388: NADH dehydrogenase [ubiquinone] 1 alpha subcomplex subunit 2 [K03946]
  121434833: NADH dehydrogenase [ubiquinone] 1 alpha subcomplex subunit 3-like [K03947]
  121436655: NADH dehydrogenase [ubiquinone] 1 alpha subcomplex subunit 3-like [K03947]
  121437058: NADH dehydrogenase [ubiquinone] 1 alpha subcomplex subunit 3-like [K03947]
  Ndufa3 (121450172): NADH dehydrogenase [ubiquinone] 1 alpha subcomplex subunit 3 [K03947]
  121452542: NADH dehydrogenase [ubiquinone] 1 alpha subcomplex subunit 3 [K03947]
  121461094: NADH dehydrogenase [ubiquinone] 1 alpha subcomplex subunit 3-like [K03947]
  121437134: cytochrome c oxidase subunit NDUFA4 [K03948]
  121440527: NADH dehydrogenase [ubiquinone] 1 alpha subcomplex subunit 4-like 2 [K03948]
  Coxfa4l2 (121462117): NADH dehydrogenase [ubiquinone] 1 alpha subcomplex subunit 4-like 2 [K03948]
  Coxfa4 (121463391): cytochrome c oxidase subunit NDUFA4 [K03948]
  Ndufa5 (121463343): NADH dehydrogenase [ubiquinone] 1 alpha subcomplex subunit 5 [K03949]
  Ndufa6 (121461352): NADH dehydrogenase [ubiquinone] 1 alpha subcomplex subunit 6 [K03950]
  Ndufa7 (121459203): NADH dehydrogenase [ubiquinone] 1 alpha subcomplex subunit 7 [K03951]
  Ndufa8 (121462900): NADH dehydrogenase [ubiquinone] 1 alpha subcomplex subunit 8 [K03952]
  Ndufa9 (121442925): NADH dehydrogenase [ubiquinone] 1 alpha subcomplex subunit 9, mitochondrial [K03953]
  121433540: NADH dehydrogenase [ubiquinone] 1 alpha subcomplex subunit 10, mitochondrial [K03954]
  Ndufa10 (121447625): NADH dehydrogenase [ubiquinone] 1 alpha subcomplex subunit 10, mitochondrial [K03954]
  121442253: acyl carrier protein, mitochondrial-like [K03955]
  121453551: acyl carrier protein, mitochondrial-like [K03955]
  Ndufab1 (121457745): acyl carrier protein, mitochondrial [K03955]
  Ndufa11 (121459644): NADH dehydrogenase [ubiquinone] 1 alpha subcomplex subunit 11 [K03956]
  Ndufb1 (121434340): NADH dehydrogenase [ubiquinone] 1 beta subcomplex subunit 1 [K03957]
  121443386: NADH dehydrogenase [ubiquinone] 1 beta subcomplex subunit 1 [K03957]
  121435543: NADH dehydrogenase [ubiquinone] 1 beta subcomplex subunit 2, mitochondrial [K03958]
  121458750: NADH dehydrogenase [ubiquinone] 1 beta subcomplex subunit 2, mitochondrial-like [K03958]
  121463417: NADH dehydrogenase [ubiquinone] 1 beta subcomplex subunit 2, mitochondrial [K03958]
  121444862: NADH dehydrogenase [ubiquinone] 1 beta subcomplex subunit 3-like [K03959]
  121458872: NADH dehydrogenase [ubiquinone] 1 beta subcomplex subunit 3-like [K03959]
  121446614: NADH dehydrogenase [ubiquinone] 1 beta subcomplex subunit 4 [K03960]
  Ndufb4 (121461845): NADH dehydrogenase [ubiquinone] 1 beta subcomplex subunit 4 [K03960]
  Ndufb5 (121452806): NADH dehydrogenase [ubiquinone] 1 beta subcomplex subunit 5, mitochondrial [K03961]
  Ndufb6 (121458387): NADH dehydrogenase [ubiquinone] 1 beta subcomplex subunit 6 [K03962]
  Ndufb7 (121455892): NADH dehydrogenase [ubiquinone] 1 beta subcomplex subunit 7 [K03963]
  Ndufb8 (121454191): NADH dehydrogenase [ubiquinone] 1 beta subcomplex subunit 8, mitochondrial [K03964]
  Ndufb9 (121461070): NADH dehydrogenase [ubiquinone] 1 beta subcomplex subunit 9 [K03965]
  Ndufb10 (121463796): NADH dehydrogenase [ubiquinone] 1 beta subcomplex subunit 10 [K03966]
  Ndufc1 (121452875): NADH dehydrogenase [ubiquinone] 1 subunit C1, mitochondrial [K03967]
  121452979: NADH dehydrogenase [ubiquinone] 1 subunit C1, mitochondrial-like [K03967]
  121449322: NADH dehydrogenase [ubiquinone] 1 subunit C2-like [K03968]
  121458965: NADH dehydrogenase [ubiquinone] 1 subunit C2-like [K03968]
  Ppp3cb (121438600): serine/threonine-protein phosphatase 2B catalytic subunit beta isoform isoform X1 [K04348; EC 3.1.3.16]
  Ppp3ca (121453244): serine/threonine-protein phosphatase 2B catalytic subunit alpha isoform isoform X1 [K04348; EC 3.1.3.16]
  Ppp3cc (121461739): serine/threonine-protein phosphatase 2B catalytic subunit gamma isoform isoform X1 [K04348; EC 3.1.3.16]
  Atf4 (121461039): cyclic AMP-dependent transcription factor ATF-4 [K04374]
  Rac1 (121464919): ras-related C3 botulinum toxin substrate 1 [K04392]
  Casp9 (121448746): caspase-9 isoform X1 [K04399; EC 3.4.22.62]
  Map3k5 (121449186): mitogen-activated protein kinase kinase kinase 5 [K04426; EC 2.7.11.25]
  Map2k3 (121456403): dual specificity mitogen-activated protein kinase kinase 3 [K04432; EC 2.7.12.2]
  Map2k6 (121436314): dual specificity mitogen-activated protein kinase kinase 6 isoform X1 [K04433; EC 2.7.12.2]
  Mapk14 (121435212): mitogen-activated protein kinase 14 isoform X1 [K04441; EC 2.7.11.24]
  Mapk13 (121435574): mitogen-activated protein kinase 13 [K04441; EC 2.7.11.24]
  Mapk12 (121461212): mitogen-activated protein kinase 12 isoform X1 [K04441; EC 2.7.11.24]
  Mapk11 (121461365): mitogen-activated protein kinase 11 isoform X1 [K04441; EC 2.7.11.24]
  Tp53 (121456449): cellular tumor antigen p53 isoform X1 [K04451]
  Ddit3 (121455971): DNA damage-inducible transcript 3 protein [K04452]
  121443911: ubiquilin-1 isoform X1 [K04523]
  121444305: ubiquilin-4-like [K04523]
  121444306: ubiquilin-4-like [K04523]
  Ubqln2 (121444317): ubiquilin-2 [K04523]
  121444385: ubiquilin-2-like [K04523]
  121445020: ubiquilin-4-like [K04523]
  121445033: ubiquilin-4-like [K04523]
  Ubqln4 (121450902): ubiquilin-4 [K04523]
  121453618: ubiquilin-1 isoform X1 [K04523]
  121458052: LOW QUALITY PROTEIN: ubiquilin-3-like [K04523]
  Prkn (121466547): E3 ubiquitin-protein ligase parkin isoform X1 [K04556; EC 2.3.2.31]
  121446310: superoxide dismutase [Cu-Zn] [K04565; EC 1.15.1.1]
  Sod1 (121465280): superoxide dismutase [Cu-Zn] [K04565; EC 1.15.1.1]
  Ccs (121454382): copper chaperone for superoxide dismutase [K04569]
  Bcl2l1 (121460139): bcl-2-like protein 1 [K04570]
  Nefl (121461382): neurofilament light polypeptide [K04572]
  Nefm (121456931): neurofilament medium polypeptide (neurofilament 3) [K04573]
  Nefh (121436551): neurofilament heavy polypeptide [K04574]
  121459783: neurofilament heavy polypeptide [K04574]
  Hap1 (121442465): huntingtin-associated protein 1 isoform X1 [K04647]
  Dctn1 (121437277): dynactin subunit 1 isoform X1 [K04648]
  Bid (121443582): BH3 interacting domain death agonist [K04726]
  Itpr3 (121435401): inositol 1,4,5-trisphosphate receptor type 3 isoform X1 [K04960]
  Erbb4 (121433401): receptor tyrosine-protein kinase erbB-4 [K05085; EC 2.7.10.1]
  121441827: tumor necrosis factor receptor superfamily member 1B-like isoform X1 [K05141]
  Gria1 (121456665): glutamate receptor 1 isoform X1 [K05197]
  Gria2 (121452885): glutamate receptor 2 isoform X1 [K05198]
  Grin1 (121462706): glutamate receptor ionotropic, NMDA 1 isoform X1 [K05208]
  Grin2a (121463917): glutamate receptor ionotropic, NMDA 2A [K05209]
  Grin2b (121433987): glutamate receptor ionotropic, NMDA 2B [K05210]
  Grin2c (121436304): glutamate receptor ionotropic, NMDA 2C [K05211]
  Grin2d (121451796): glutamate receptor ionotropic, NMDA 2D [K05212]
  Tbk1 (121461912): serine/threonine-protein kinase TBK1 [K05410; EC 2.7.11.10]
  Nrg1 (121462214): neuregulin 1 [K05455]
  Nrg3 (121454958): neuregulin 3 [K05457]
  Nrg4 (121438200): neuregulin 4 [K05458]
  Slc1a2 (121465672): excitatory amino acid transporter 2 isoform X1 [K05613]
  Pink1 (121447993): serine/threonine-protein kinase PINK1, mitochondrial [K05688; EC 2.7.11.1]
  121432295: actin, cytoplasmic 1-like [K05692]
  121444092: actin, cytoplasmic 2 [K05692]
  121444606: actin, cytoplasmic 2 [K05692]
  121445957: actin, cytoplasmic 1 [K05692]
  121464249: actin, cytoplasmic 1-like [K05692]
  121464845: actin, cytoplasmic 1 [K05692]
  121465257: actin, cytoplasmic 2-like [K05692]
  121439542: profilin-4 [K05759]
  121439556: profilin-4 [K05759]
  121443125: profilin-1-like [K05759]
  121445067: profilin-1-like [K05759]
  121445737: profilin-3 [K05759]
  Pfn2 (121452918): profilin-2 isoform X1 [K05759]
  Pfn3 (121453469): profilin-3 [K05759]
  121454551: profilin-1-like [K05759]
  Pfn1 (121456535): profilin-1 [K05759]
  Vdac1 (121456504): voltage-dependent anion-selective channel protein 1 [K05862]
  Ppp3r2 (121451753): calcineurin subunit B type 2 [K06268]
  Ppp3r1 (121459616): calcineurin subunit B type 1 [K06268]
  Adrm1 (121440800): proteasomal ubiquitin receptor ADRM1 isoform X1 [K06691]
  Psmd9 (121444166): 26S proteasome non-ATPase regulatory subunit 9 [K06693]
  Mtor (121441746): serine/threonine-protein kinase mTOR [K07203; EC 2.7.11.1]
  121448014: serine/threonine-protein kinase mTOR [K07203; EC 2.7.11.1]
  Tubal3 (121432569): tubulin alpha chain-like 3 [K07374]
  Tuba8 (121438630): tubulin alpha-8 chain isoform X1 [K07374]
  121441456: tubulin alpha-1A chain [K07374]
  121441457: tubulin alpha-1C chain [K07374]
  Tuba1b (121441470): tubulin alpha-1B chain [K07374]
  Tuba4a (121446953): tubulin alpha-4A chain [K07374]
  121465218: tubulin alpha-3 chain-like isoform X1 [K07374]
  121465871: tubulin alpha-3 chain [K07374]
  121433933: tubulin beta-2A chain [K07375]
  121433980: tubulin beta-2B chain isoform X1 [K07375]
  Tubb (121435417): tubulin beta chain [K07375]
  121437989: LOW QUALITY PROTEIN: tubulin beta-6 chain-like [K07375]
  Tubb6 (121438749): tubulin beta-6 chain [K07375]
  121438763: tubulin beta chain [K07375]
  Tubb1 (121440863): tubulin beta-1 chain [K07375]
  Tubb3 (121447276): tubulin beta-3 chain [K07375]
  Tubb4a (121459334): tubulin beta-4A chain [K07375]
  121461780: tubulin beta chain-like [K07375]
  Tubb4b (121462644): tubulin beta-4B chain [K07375]
  Prph (121441455): peripherin [K07607]
  Rab1a (121459245): ras-related protein Rab-1A [K07874]
  Rab5a (121450580): ras-related protein Rab-5A [K07887]
  Rab8a (121463115): ras-related protein Rab-8A [K07901]
  121436646: ras-related protein Rab-39B-like [K07925]
  Rab39b (121437045): ras-related protein Rab-39B [K07925]
  Ulk2 (121456068): serine/threonine-protein kinase ULK2 isoform X1 [K08269; EC 2.7.11.1]
  Atg13 (121437610): autophagy-related protein 13 isoform X1 [K08331]
  121449319: autophagy-related protein 13-like [K08331]
  Pik3r4 (121464448): phosphoinositide 3-kinase regulatory subunit 4 [K08333; EC 2.7.11.1]
  Becn1 (121442443): beclin-1 isoform X1 [K08334]
  121434736: cytochrome c, somatic [K08738]
  121435586: cytochrome c, somatic-like [K08738]
  121439072: cytochrome c, testis-specific [K08738]
  121439303: cytochrome c, testis-specific [K08738]
  121439899: cytochrome c, somatic [K08738]
  121446193: cytochrome c, somatic-like [K08738]
  121454900: cytochrome c, somatic-like [K08738]
  121455103: cytochrome c, somatic [K08738]
  121455788: cytochrome c, somatic-like [K08738]
  121463471: cytochrome c, somatic-like [K08738]
  Ern1 (121436130): serine/threonine-protein kinase/endoribonuclease IRE1 [K08852; EC 2.7.11.1, 3.1.26.-]
  Eif2ak3 (121437085): eukaryotic translation initiation factor 2-alpha kinase 3 [K08860; EC 2.7.11.1]
  Xbp1 (121436588): LOW QUALITY PROTEIN: X-box-binding protein 1 [K09027]
  121442018: cyclic AMP-dependent transcription factor ATF-6 alpha-like [K09054]
  121455077: cyclic AMP-dependent transcription factor ATF-6 alpha isoform X1 [K09054]
  Tpr (121455168): nucleoprotein TPR [K09291]
  Hspa5 (121462484): endoplasmic reticulum chaperone BiP [K09490; EC 5.6.1.10]
  Kif5c (121433144): kinesin heavy chain [K10396; EC 5.6.1.3]
  Kif5b (121440697): kinesin-1 heavy chain isoform X1 [K10396; EC 5.6.1.3]
  Kif5a (121455924): kinesin heavy chain isoform X1 [K10396; EC 5.6.1.3]
  Klc1 (121434351): kinesin light chain 1 isoform X1 [K10407]
  Klc3 (121449295): LOW QUALITY PROTEIN: kinesin light chain 3 [K10407]
  Klc4 (121450493): kinesin light chain 4 [K10407]
  Klc2 (121454026): kinesin light chain 2 [K10407]
  Dnah5 (121433622): dynein heavy chain 5, axonemal [K10408]
  Dnah8 (121435407): dynein heavy chain 8, axonemal isoform X1 [K10408]
  Dnah14 (121435787): dynein heavy chain 14, axonemal [K10408]
  Dnah17 (121436172): dynein heavy chain 17, axonemal isoform X1 [K10408]
  Dnah11 (121438680): dynein heavy chain 11, axonemal [K10408]
  Dnah6 (121438736): dynein heavy chain 6, axonemal [K10408]
  Dnah10 (121445858): dynein heavy chain 10, axonemal [K10408]
  Dnah12 (121455127): dynein heavy chain 12, axonemal [K10408]
  Dnah1 (121455159): dynein heavy chain 1, axonemal [K10408]
  Dnah2 (121456109): dynein heavy chain 2, axonemal [K10408]
  Dnah9 (121456176): dynein heavy chain 9, axonemal [K10408]
  Dnah3 (121457725): dynein heavy chain 3, axonemal isoform X1 [K10408]
  Dnah7 (121458900): dynein heavy chain 7, axonemal [K10408]
  Dnai1 (121458437): dynein intermediate chain 1, axonemal isoform X1 [K10409]
  Dnali1 (121448540): axonemal dynein light intermediate polypeptide 1 [K10410]
  Dctn2 (121455956): dynactin subunit 2 isoform X1 [K10424]
  Dctn3 (121458475): dynactin subunit 3 [K10425]
  121440645: dynactin subunit 4 isoform X1 [K10426]
  121445240: dynactin subunit 4 isoform X1 [K10426]
  Dctn5 (121457597): dynactin subunit 5 [K10427]
  Dctn6 (121462301): dynactin subunit 6 [K10428]
  Map1lc3b (121447271): microtubule-associated proteins 1A/1B light chain 3B [K10435]
  Map1lc3a (121460108): microtubule-associated proteins 1A/1B light chain 3A [K10435]
  Setx (121462522): ATP-dependent RNA/DNA helicase, senataxin [K10706; EC 5.6.2.5, 5.6.2.3]
  Vapb (121440798): vesicle-associated membrane protein-associated protein B/C [K10707]
  Dnai2 (121436330): dynein intermediate chain 2, axonemal [K11143]
  121443686: NADH dehydrogenase [ubiquinone] 1 beta subcomplex subunit 11, mitochondrial [K11351]
  121443701: NADH dehydrogenase [ubiquinone] 1 beta subcomplex subunit 11, mitochondrial [K11351]
  121443711: NADH dehydrogenase [ubiquinone] 1 beta subcomplex subunit 11, mitochondrial [K11351]
  121443746: NADH dehydrogenase [ubiquinone] 1 beta subcomplex subunit 11, mitochondrial [K11351]
  121443749: NADH dehydrogenase [ubiquinone] 1 beta subcomplex subunit 11, mitochondrial-like [K11351]
  Ndufa12 (121460867): NADH dehydrogenase [ubiquinone] 1 alpha subcomplex subunit 12 [K11352]
  Ndufa13 (121462835): NADH dehydrogenase [ubiquinone] 1 alpha subcomplex subunit 13 [K11353]
  121442580: histone deacetylase 6-like isoform X1 [K11407; EC 3.5.1.98]
  121442644: histone deacetylase 6-like [K11407; EC 3.5.1.98]
  121455183: mitochondrial import receptor subunit TOM40B [K11518]
  Derl1 (121461204): Derlin-1 [K11519]
  Ranbp2 (121450886): E3 SUMO-protein ligase RanBP2 isoform X1 [K12172; EC 2.3.2.-]
  Chmp2b (121465414): charged multivesicular body protein 2b [K12192]
  Tank (121433248): TRAF family member-associated NF-kappa-B activator [K12650]
  121439081: heterogeneous nuclear ribonucleoprotein A3 isoform X1 [K12741]
  121440544: heterogeneous nuclear ribonucleoprotein A1-like [K12741]
  121444043: THO complex subunit 4 [K12881]
  121444613: THO complex subunit 4 [K12881]
  Ncbp1 (121458280): nuclear cap-binding protein subunit 1 isoform X1 [K12882]
  Srsf3 (121435536): serine/arginine-rich splicing factor 3 [K12892]
  121443632: serine/arginine-rich splicing factor 3 [K12892]
  Srsf7 (121432987): serine/arginine-rich splicing factor 7 [K12896]
  Fus (121457773): RNA-binding protein FUS [K13098]
  Hnrnpa2b1 (121440005): heterogeneous nuclear ribonucleoproteins A2/B1 isoform X1 [K13158]
  Nos1 (121445990): nitric oxide synthase, brain isoform X1 [K13240; EC 1.14.13.39]
  Nos2 (121456433): nitric oxide synthase, inducible [K13241; EC 1.14.13.39]
  Vcp (121458361): transitional endoplasmic reticulum ATPase [K13525]
  Sec13 (121465485): protein SEC13 homolog [K14004]
  Nxf3 (121436679): nuclear RNA export factor 3 [K14284]
  121436681: nuclear RNA export factor 2-like [K14284]
  121436732: LOW QUALITY PROTEIN: nuclear RNA export factor 2-like [K14284]
  121437104: nuclear RNA export factor 2-like [K14284]
  121437107: LOW QUALITY PROTEIN: nuclear RNA export factor 3-like [K14284]
  121437240: LOW QUALITY PROTEIN: nuclear RNA export factor 2-like [K14284]
  Nxf1 (121453791): nuclear RNA export factor 1 [K14284]
  Nxt2 (121436882): NTF2-related export protein 2 [K14285]
  121437120: NTF2-related export protein 2-like [K14285]
  Nxt1 (121460264): NTF2-related export protein 1 [K14285]
  Nup50 (121461169): nuclear pore complex protein Nup50 [K14295]
  Nup153 (121434164): nuclear pore complex protein Nup153 isoform X1 [K14296]
  121443272: nuclear pore complex protein Nup153-like isoform X1 [K14296]
  Nup98 (121463655): nuclear pore complex protein Nup98-Nup96 isoform X1 [K14297]
  Rae1 (121440812): mRNA export factor [K14298]
  Nup133 (121447131): nuclear pore complex protein Nup133 isoform X1 [K14300]
  Nup107 (121459151): nuclear pore complex protein Nup107 [K14301]
  Nup37 (121455829): nucleoporin Nup37 isoform X1 [K14302]
  Nup160 (121437631): nuclear pore complex protein Nup160 [K14303]
  Nup85 (121436280): nuclear pore complex protein Nup85 [K14304]
  Nup43 (121466293): nucleoporin Nup43 [K14305]
  Nup62 (121448118): nuclear pore glycoprotein p62 [K14306]
  Nup58 (121434939): nucleoporin p58/p45 [K14307]
  Nup54 (121460780): nucleoporin p54 isoform X1 [K14308]
  Nup93 (121447051): nuclear pore complex protein Nup93 isoform X1 [K14309]
  Nup205 (121463433): nuclear pore complex protein Nup205 isoform X1 [K14310]
  Nup188 (121463035): nucleoporin NUP188 [K14311]
  Nup155 (121432961): nuclear pore complex protein Nup155 [K14312]
  Nup35 (121439301): nucleoporin NUP35 [K14313]
  Nup210 (121441563): nuclear pore membrane glycoprotein 210 isoform X1 [K14314]
  Nup210l (121450329): nuclear pore membrane glycoprotein 210-like [K14314]
  Ndc1 (121448520): nucleoporin NDC1 isoform X1 [K14315]
  Pom121c (121445920): nuclear envelope pore membrane protein POM 121C isoform X1 [K14316]
  Nup214 (121462713): nuclear pore complex protein Nup214 isoform X1 [K14317]
  Nup88 (121456513): nuclear pore complex protein Nup88 [K14318]
  Sqstm1 (121456180): sequestosome-1 isoform X1 [K14381]
  Actr1b (121450824): beta-centractin [K16575]
  Actr1a (121454258): alpha-centractin isoform X1 [K16575]
  Actr10 (121452083): actin-related protein 10 [K16576]
  Ang (121438678): angiogenin [K16631; EC 3.1.27.-]
  Anxa7 (121438609): annexin A7 isoform X1 [K17095]
  Anxa11 (121455071): annexin A11 [K17095]
  Rb1cc1 (121451285): RB1-inducible coiled-coil protein 1 isoform X1 [K17589]
  Atg14 (121435054): beclin 1-associated autophagy-related key regulator isoform X1 [K17889]
  Atg2b (121434320): autophagy-related protein 2 homolog B isoform X1 [K17906]
  Atg2a (121454280): autophagy-related protein 2 homolog A isoform X1 [K17906]
  Wipi1 (121436053): WD repeat domain phosphoinositide-interacting protein 1 isoform X1 [K17908]
  121446026: WD repeat domain phosphoinositide-interacting protein 2 [K17908]
  121464893: WD repeat domain phosphoinositide-interacting protein 2 [K17908]
  Ambra1 (121437617): activating molecule in BECN1-regulated autophagy protein 1 isoform X1 [K17985]
  Gle1 (121463048): nucleoporin GLE1 [K18723]
  Spg11 (121465466): spatacsin [K19026]
  Atg101 (121444254): autophagy-related protein 101 [K19730]
  Optn (121432673): optineurin isoform X1 [K19946]
  Sigmar1 (121458332): sigma non-opioid intracellular receptor [K20719]
  Mcu (121450910): calcium uniporter protein, mitochondrial isoform X1 [K20858]
  Nrbf2 (121450669): nuclear receptor-binding factor 2 isoform X1 [K21246]
  Ulk1 (121446066): serine/threonine-protein kinase ULK1 isoform X1 [K21357; EC 2.7.11.1]
  121434719: coiled-coil-helix-coiled-coil-helix domain-containing protein 10 [K22759]
  Chchd10 (121435614): coiled-coil-helix-coiled-coil-helix domain-containing protein 10 [K22759]
  121459090: coiled-coil-helix-coiled-coil-helix domain-containing protein 10 [K22759]
  Fig4 (121449340): phosphatidylinositol 3,5-bisphosphate 5-phosphatase [K22913; EC 3.1.3.-]
  C9orf72 (121458522): guanine nucleotide exchange C9orf72 homolog [K23609]
  Wdr41 (121455888): WD repeat-containing protein 41 isoform X1 [K23610]
  Smcr8 (121457166): guanine nucleotide exchange protein SMCR8 [K23611]
  Atxn2 (121446011): ataxin-2 [K23625]
  Atxn2l (121457343): ataxin-2 [K23625]
